Organism: Sus scrofa
Source: Rat Genome Database Pathway Ontology annotations
Evidence codes: ISO sequence orthology

Genes annotated directly (14):
- ADAM10 (ADAM metallopeptidase domain 10): ISO PMID:21145125
- ADAM17 (ADAM metallopeptidase domain 17): ISO PMID:21145125
- GRB2 (growth factor receptor bound protein 2): ISO from PID; ISO PMID:22029668
- IL6 (interleukin 6): ISO from PID; ISO PMID:12773095; ISO PMID:23825534
- IL6R (interleukin 6 receptor): ISO from PID; ISO PMID:21881215
- IL6ST (interleukin 6 cytokine family signal transducer): ISO from PID; ISO PMID:18280048; ISO PMID:21881215
- JAK1 (Janus kinase 1): ISO from PID; ISO PMID:21881215
- JAK2 (Janus kinase 2): ISO from PID; ISO PMID:21881215
- PTPN11 (protein tyrosine phosphatase non-receptor type 11): ISO from PID; ISO PMID:22029668
- SOS1 (SOS Ras/Rac guanine nucleotide exchange factor 1): ISO from PID; ISO PMID:22029668
- SOS2 (SOS Ras/Rho guanine nucleotide exchange factor 2): ISO PMID:22029668
- STAT1 (signal transducer and activator of transcription 1): ISO from PID; ISO PMID:21881215
- STAT3 (signal transducer and activator of transcription 3): ISO from PID; ISO PMID:21881215
- TYK2 (tyrosine kinase 2): ISO from PID; ISO PMID:21881215

Genes annotated directly: ISO from PID (34):
A2M, AKT1, CEBPB, CEBPD, FGG, FOS, FOXO1, GAB1, GAB2, HCK, HSP90B1, IRF1, JUN, JUNB, LBP, LMO4, LOC396842, MAP2K4, MAP2K6, MAPK11, MAPK14, MCL1, MITF, MYC, PIAS1,
PIAS3, PIK3CA, PIK3R1, PRKCD, RAC1, SOCS3, TIMP1, TNFSF11, VAV1

Pathway: interleukin-6 signaling pathway
Interleukin-6 signaling is involved in a wide range of biological processes such as immune regulation, inflammation, hematopoiesis and oncogenesis. A signal transducer common to all family members, gp130 activates Jak-Stat and Raf/Mek/Erk signaling pathways.
Identifier: PW:0000516
Synonyms: Il-6 signaling pathway
Parent terms: is a interleukin-6 family mediated signaling pathway; is a pro-inflammatory cytokine mediated pathway
